gibberellin biosynthesis III (early C-13 hydroxylation)

Organism: Cucumis sativus
Source: CucumberCyc enzyme list, placed on PMN pathways by enzyme name (computationally predicted pathway/genome database)

Identifier: PWY-5035
Pathway class: Gibberellin biosynthesis
Linked pathways: gibberellin A12 -> GA12 biosynthesis
Evidence in the reference record: experimental

Summary (from the reference record of this pathway):
General Information: At the time of this review, 136 fully characterized gibberellins (starting with GA1 [PMID 5638147]) have been identified in more than a hundred vascular plant species, seven bacteria and seven fungi [PMID 11986764]. Of these gibberellins only a few have biological activity. Many of the GAs identified early in the history of the discovery of these hormones are the ones which possess the highest biological activity. These include GA1, GA3, GA4, GA5, GA6 and GA7. GA1 is the most active GA for stem elongation in Zea mays and Pisum sativum, while GA4 is the most active GA in Cucurbitaceae and in Arabidopsis thaliana. GA3 (gibberellic acid), on the other hand, has been identified in more than 40 plants and is the major GA in the fungus Gibberella fujikuroi. GA3 is used commercially to promote seed germination, stem elongation and fruit growth. In Lolium, GA5 and GA6 have been shown to enhance flowering, whilst GA1 and GA4 enhanced stem elongation [PMID 12475622]. Gibberellins are diterpenes which, in higher plants, are synthesized in the plastids from glyceraldehyde-3-phosphate and pyruvate via the isopentenyl diphosphate (IPP). They all have either 19 or 20 carbon units grouped into either four or five ring systems (see C20 skeleton and C19 skeleton, respectively). The fifth ring is a lactone ring. GAs containing a tetracyclic ent-gibberellane structure (C20 skeleton) are called C20-GAs, whereas GAs containing a pentacyclic 20-nor-ent-gibberellane structure (C19 skeleton) are called C19-GAs. C20-GAs do not usually have biological activity but can be metabolized to active C19-GAs (note that not all C19-GAs are bioactive). Gibberellins are believed to be synthesized in young tissues of the shoot and also the developing seed. It is uncertain whether young root tissues also produce gibberellins. There is also some evidence that leaves may be the source of some biosynthesis.Active gibberellins show many physiological effects, each depending on the type of gibberellin present as well as the species of plant. Some of the physiological processes stimulated by gibberellins are: i) stimulation of stem elongation by stimulating cell division and elongation, ii) stimulation of bolting/flowering in response to long days, iii) interruption of seed dormancy in plants requiring stratification or light to induce germination, iv) stimulation of enzyme production (α-amylases) in germinating cereal grains for mobilization of seed reserves, v) induction of maleness in dioecious flowers (sex expression), vi) parthenocarpic (seedless) fruit development, and vii) delay of senescence in leaves and citrus fruits. Certain commercial chemicals which are used to stunt growth do so in part because they block the synthesis of gibberellins. Some of these chemicals are phosphon D, amo-1618, cycocel, ancymidol and paclobutrazol (more inhibitors of GA biosynthesis can be found in ). During active growth, the plant will maintain gibberellin homeostasis by metabolizing most gibberellins by rapid hydroxylation to inactive conjugates. Active gibberellin A3 is degraded much slower which helps to explain the symptoms observed in the disease bakanae caused by the rice pathogen Gibberella fujikuroi. This pathogen produces large amounts of GA3 which it secretes. Inactive conjugates might be stored or translocated via the phloem and xylem before their release (activation) at the proper time and in the proper tissue. This Pathway: GA12, the first true gibberellin is synthesized in plastids (see GA12 biosynthesis). It is then further oxidized in the cytosol to a wide range of gibberellins. Depending on the sequence of hydroxylation at the 3β- and 13-positions, parallel pathways branch from GA12 to the C19-GAs, the number and prevalence of these branch pathways varying from species to species. The presence of the early 13-hydroxylation branch pathway, a pathway originating from GA12 via GA53 and leading to the hydroxylated C19 GA1 has been demonstrated in many species including maize, rice, pea and Arabidopsis thaliana [PMID 10557253, 11117879, 9154988, 7630935]. Enzymes: The reactions of this pathway are catalyzed by 2-oxoglutarate-dependent dioxygenases. The first step of this pathway is performed by a gibberellin 13-hydroxylase which to date has not been identified in any of the plant species studied. This elusive enzyme allows for the conversion of GA12 to GA53. The following enzyme of this pathway, gibberellin 20-oxidase, catalyzes the removal of C-20, thereby forming the C19-skeleton in GA20. This enzyme performs the sequential oxidation of C-20 to the alcohol and aldehyde, followed by the removal of the C atom through formation of the 4, 10-lactone ring. The alcohol intermediate (GA44) must be in its open lactone form (free alcohol) to be catalyzed by the enzyme. It is however extracted from plants in its closed δ-lactone form (GIBBERELLIN-44) which is no longer oxidized by GA20-oxidases. Although it is not certain whether this form occurs naturally in planta or is an artifact of the extraction procedure, it is interesting to note that spinach cell-free extracts contain an enzyme able to catalyze the conversion of the δ-lactone form to its free alcohol form. Additional oxidation reactions leading to the formation of growth-active GAs such as GA1 are performed by gibberellin 3-oxidases which, depending on the species, are varyingly regiospecific.

Steps:
1. gibberellin A12 + a reduced [NADPH-hemoprotein reductase] + dioxygen => gibberellin A53 + an oxidized [NADPH-hemoprotein reductase] + H2O (EC 1.14.14; RXN1F-143)
   enzyme: gibberellin C13 oxidase, encoded by Cucsa.107860
2. gibberellin A53 + 2-oxoglutarate + dioxygen => gibberellin44 (open lactone form) + CO2 + succinate (EC 1.14.11; RXN1F-167)
   enzyme: (gibberellin-53), 2-oxoglutarate:oxygen oxidoreductase, encoded by Cucsa.115530, Cucsa.077290, Cucsa.083940, Cucsa.251180, Cucsa.094210, Cucsa.363000
3. gibberellin44 (open lactone form) + 2-oxoglutarate + dioxygen => H2O + gibberellin A19 + succinate + CO2 (EC 1.14.11.12; RXN1F-168)
   enzyme: (gibberellin-44), 2-oxoglutarate:oxygen oxidoreductase, encoded by Cucsa.115530, Cucsa.077290, Cucsa.083940, Cucsa.251180, Cucsa.094210, Cucsa.363000
4. gibberellin A19 + 2-oxoglutarate + dioxygen => H+ + gibberellin A20 + 2 CO2 + succinate (EC 1.14.11; RXN1F-169)
   enzyme: (gibberellin-19), 2-oxoglutarate:oxygen oxidoreductase, encoded by Cucsa.115530, Cucsa.077290, Cucsa.363000
5. gibberellin A20 + 2-oxoglutarate + dioxygen => gibberellin A1 + succinate + CO2 (EC 1.14.11.15; RXN1F-170)
   no enzyme is linked to this step in the database
6. gibberellin A19 + 2-oxoglutarate + dioxygen => H+ + gibberellin A17 + succinate + CO2 (EC 1.14.11; RXN1F-101)
   no enzyme is linked to this step in the database
   follows step 3
7. H+ + gibberellin44 (open lactone form) + 2-oxoglutarate + dioxygen => gibberellin A38 + succinate + CO2 + H2O (EC 1.14.11; RXN-6524)
   no enzyme is linked to this step in the database
   follows step 2

Genes (7): Cucsa.107860, Cucsa.115530, Cucsa.077290, Cucsa.083940, Cucsa.251180, Cucsa.094210, Cucsa.363000
